Pathway: Terpenoid backbone biosynthesis - Paracoccus marcusii
KEGG pathway pmau00900
Organism: Paracoccus marcusii (Prokaryotes > Bacteria > Alphaproteobacteria > Paracoccus)
Genes are placed on KEGG's reference pathway by orthology. The organism may not use every step.
Class: Metabolism > Metabolism of terpenoids and polyketides

C5 isoprenoid biosynthesis, non-mevalonate pathway (module M00096, complete in this genome):
1) D-Glyceraldehyde 3-phosphate + Pyruvate <=> 1-Deoxy-D-xylulose 5-phosphate. Pyruvate + D-Glyceraldehyde 3-phosphate <=> 1-Deoxy-D-xylulose 5-phosphate + CO2 (R05636, EC 2.2.1.7). Catalysed by 1-deoxy-D-xylulose-5-phosphate synthase: dxs_1 (CP157_02962).
2) 1-Deoxy-D-xylulose 5-phosphate => 2-C-Methyl-D-erythritol 4-phosphate. 2-C-Methyl-D-erythritol 4-phosphate + NADP+ <=> 1-Deoxy-D-xylulose 5-phosphate + NADPH + H+ (R05688, EC 1.1.1.267). Catalysed by 1-deoxy-D-xylulose-5-phosphate reductoisomerase: dxr (CP157_01914).
3) 2-C-Methyl-D-erythritol 4-phosphate => 4-(Cytidine 5'-diphospho)-2-C-methyl-D-erythritol. 2-C-Methyl-D-erythritol 4-phosphate + CTP <=> 4-(Cytidine 5'-diphospho)-2-C-methyl-D-erythritol + Diphosphate (R05633, EC 2.7.7.60). Catalysed by 2-C-methyl-D-erythritol 4-phosphate cytidylyltransferase / 2-C-methyl-D-erythritol 2,4-cyclodiphosphate synthase: ispDF (CP157_01552).
4) 4-(Cytidine 5'-diphospho)-2-C-methyl-D-erythritol => 2-Phospho-4-(cytidine 5'-diphospho)-2-C-methyl-D-erythritol. 4-(Cytidine 5'-diphospho)-2-C-methyl-D-erythritol + ATP <=> 2-Phospho-4-(cytidine 5'-diphospho)-2-C-methyl-D-erythritol + ADP (R05634, EC 2.7.1.148). Catalysed by 4-diphosphocytidyl-2-C-methyl-D-erythritol kinase: ispE (CP157_02772).
5) 2-Phospho-4-(cytidine 5'-diphospho)-2-C-methyl-D-erythritol => 2-C-Methyl-D-erythritol 2,4-cyclodiphosphate. 2-Phospho-4-(cytidine 5'-diphospho)-2-C-methyl-D-erythritol <=> 2-C-Methyl-D-erythritol 2,4-cyclodiphosphate + CMP (R05637, EC 4.6.1.12). Catalysed by 2-C-methyl-D-erythritol 4-phosphate cytidylyltransferase / 2-C-methyl-D-erythritol 2,4-cyclodiphosphate synthase: ispDF.
6) 2-C-Methyl-D-erythritol 2,4-cyclodiphosphate => 1-Hydroxy-2-methyl-2-butenyl 4-diphosphate. 2-C-Methyl-D-erythritol 2,4-cyclodiphosphate + 2 Reduced ferredoxin <=> 1-Hydroxy-2-methyl-2-butenyl 4-diphosphate + H2O + 2 Oxidized ferredoxin (R08689, EC 1.17.7.1). Catalysed by (E)-4-hydroxy-3-methylbut-2-enyl-diphosphate synthase: ispG (CP157_01771). Alternatively: 1-Hydroxy-2-methyl-2-butenyl 4-diphosphate + H2O + Oxidized flavodoxin <=> 2-C-Methyl-D-erythritol 2,4-cyclodiphosphate + Reduced flavodoxin (R10859, EC 1.17.7.3). Catalysed by (E)-4-hydroxy-3-methylbut-2-enyl-diphosphate synthase: ispG.
7) 1-Hydroxy-2-methyl-2-butenyl 4-diphosphate => Isopentenyl diphosphate. 1-Hydroxy-2-methyl-2-butenyl 4-diphosphate + 2 Reduced ferredoxin + 2 H+ <=> Isopentenyl diphosphate + 2 Oxidized ferredoxin + H2O (R05884, EC 1.17.7.4). Catalysed by 4-hydroxy-3-methylbut-2-en-1-yl diphosphate reductase: ispH (CP157_00506).
8) Isopentenyl diphosphate <=> Dimethylallyl diphosphate (R01123, EC 5.3.3.2). Catalysed by isopentenyl-diphosphate Delta-isomerase: fni (CP157_02152).

Further reactions:
* Acetyl-CoA <=> Acetoacetyl-CoA. 2 Acetyl-CoA <=> CoA + Acetoacetyl-CoA (R00238, EC 2.3.1.16, 2.3.1.9). Catalysed by acetyl-CoA C-acetyltransferase: thlA (CP157_00191), bktB (CP157_00261), fadA_1 (CP157_00710), fadA_2 (CP157_01194), phaA (CP157_02746), fadA_3 (CP157_02871).
* 1-Hydroxy-2-methyl-2-butenyl 4-diphosphate => Dimethylallyl diphosphate. Dimethylallyl diphosphate + 2 Oxidized ferredoxin + H2O <=> 1-Hydroxy-2-methyl-2-butenyl 4-diphosphate + 2 Reduced ferredoxin + 2 H+ (R08210, EC 1.17.7.4). Catalysed by 4-hydroxy-3-methylbut-2-en-1-yl diphosphate reductase: ispH.
* trans,trans-Farnesyl diphosphate => di-trans,poly-cis-Undecaprenyl diphosphate. trans,trans-Farnesyl diphosphate + 8 Isopentenyl diphosphate <=> di-trans,poly-cis-Undecaprenyl diphosphate + 8 Diphosphate (R06447, EC 2.5.1.31). Catalysed by undecaprenyl diphosphate synthase: uppS (CP157_01916).
* trans,trans-Farnesyl diphosphate => all-trans-Octaprenyl diphosphate. trans,trans-Farnesyl diphosphate + 5 Isopentenyl diphosphate <=> all-trans-Octaprenyl diphosphate + 5 Diphosphate (R09248, EC 2.5.1.90). Catalysed by octaprenyl-diphosphate synthase: ispB (CP157_02751).

Modules complete in this genome:
* C5 isoprenoid biosynthesis, non-mevalonate pathway (M00096)
